MapMan bin: Cytoskeleton organisation > nuclear dynamics > nuclear movement > SUN-WIP cytoskeleton-nucleoskeleton-linker complex > inner nuclear envelope component Cter-SUN
Species: Ceratophyllum demersum
Database: MapMan bin assignment (PLAZA 5.0)
Identifier: 20.4.2.1.1
Parent bin: Cytoskeleton organisation > nuclear dynamics > nuclear movement > SUN-WIP cytoskeleton-nucleoskeleton-linker complex

Genes assigned to this bin (2):
- CDE08G0077
- CDE09G1399
